Butanoate metabolism - Chloroflexus aggregans
KEGG pathway cag00650
Organism: Chloroflexus aggregans (Prokaryotes > Bacteria > Chloroflexota > Chloroflexus)
Derived from the reference map by orthology, which does not show that the pathway is active here.
Class: Metabolism > Carbohydrate metabolism

[Ketone body biosynthesis, acetyl-CoA => acetoacetate/3-hydroxybutyrate/acetone (module M00088, partly present)]
(1) Acetyl-CoA <=> Acetoacetyl-CoA. 2 Acetyl-CoA <=> CoA + Acetoacetyl-CoA (R00238, EC 2.3.1.9). Catalysed by acetyl-CoA C-acetyltransferase: Cagg_1143, Cagg_1950, Cagg_2466.
(2) Acetoacetyl-CoA + Acetyl-CoA => (S)-3-Hydroxy-3-methylglutaryl-CoA. (S)-3-Hydroxy-3-methylglutaryl-CoA + CoA <=> Acetyl-CoA + H2O + Acetoacetyl-CoA (R01978, EC 2.3.3.10). Catalysed by hydroxymethylglutaryl-CoA synthase: Cagg_1142.
(3) (S)-3-Hydroxy-3-methylglutaryl-CoA => Acetoacetate + Acetyl-CoA. (S)-3-Hydroxy-3-methylglutaryl-CoA <=> Acetyl-CoA + Acetoacetate (R01360, EC 4.1.3.4). Catalysed by hydroxymethylglutaryl-CoA lyase: Cagg_1303.
(4) Acetoacetate <=> (R)-3-Hydroxybutanoate. (R)-3-Hydroxybutanoate + NAD+ <=> Acetoacetate + NADH + H+ (R01361, EC 1.1.1.30). Catalysed by 3-hydroxybutyrate dehydrogenase: Cagg_3770.
(5) From the product of step 3: Acetoacetate => Acetone. Reaction R01366. No gene is listed for this step.

[GABA (gamma-Aminobutyrate) shunt (module M00027, partly present)]
(1) L-Glutamate => 4-Aminobutanoate. Reaction R00261. No gene is listed for this step.
(2) 4-Aminobutanoate <=> Succinate semialdehyde. 4-Aminobutanoate + 2-Oxoglutarate <=> Succinate semialdehyde + L-Glutamate (R01648, EC 2.6.1.19). Catalysed by 4-aminobutyrate aminotransferase: Cagg_1464; 4-aminobutyrate aminotransferase / (S)-3-amino-2-methylpropionate transaminase / 5-aminovalerate transaminase: Cagg_0562.
(3) Succinate semialdehyde => Succinate. Succinate semialdehyde + NAD+ + H2O <=> Succinate + NADH + H+ (R00713, EC 1.2.1.16). Catalysed by succinate-semialdehyde dehydrogenase / glutarate-semialdehyde dehydrogenase: Cagg_2534. Alternatively: Succinate semialdehyde + NADP+ + H2O <=> Succinate + NADPH + H+ (R00714, EC 1.2.1.16, 1.2.1.79). Catalysed by succinate-semialdehyde dehydrogenase / glutarate-semialdehyde dehydrogenase: Cagg_2534.

[Further reactions]
  Acetoacetate => Acetoacetyl-CoA. ATP + Acetoacetate + CoA <=> AMP + Diphosphate + Acetoacetyl-CoA (R01357, EC 6.2.1.16). Catalysed by acetoacetyl-CoA synthetase: Cagg_0246.
  Succinate <=> Fumarate. Quinone + Succinate <=> Hydroquinone + Fumarate (R02164, EC 1.3.5.1). Catalysed by succinate dehydrogenase flavoprotein subunit: Cagg_1577; succinate dehydrogenase iron-sulfur subunit: Cagg_1578; succinate dehydrogenase cytochrome b subunit: Cagg_1576.
  Pyruvate => (S)-2-Acetolactate. (S)-2-Acetolactate + CO2 <=> 2 Pyruvate (R00226, EC 2.2.1.6). Catalysed by acetolactate synthase I/II/III large subunit: Cagg_1240; acetolactate synthase I/III small subunit: Cagg_1241.
  Pyruvate => Acetyl-CoA. 2 Reduced ferredoxin + Acetyl-CoA + CO2 + 2 H+ <=> 2 Oxidized ferredoxin + Pyruvate + CoA (R01196, EC 1.2.7.1, 1.2.7.11). Catalysed by 2-oxoglutarate/2-oxoacid ferredoxin oxidoreductase subunit alpha: Cagg_2110, Cagg_3652; 2-oxoglutarate/2-oxoacid ferredoxin oxidoreductase subunit beta: Cagg_2109, Cagg_3651; pyruvate-ferredoxin/flavodoxin oxidoreductase: Cagg_2636.
  Butanal => Butanoyl-CoA. Butanal + CoA + NAD+ <=> Butanoyl-CoA + NADH + H+ (R01172, EC 1.2.1.10). Catalysed by acetaldehyde dehydrogenase: Cagg_2033.
  Butanoyl-CoA => Crotonoyl-CoA. Butanoyl-CoA + FAD <=> FADH2 + Crotonoyl-CoA (R01175, EC 1.3.8.1). Catalysed by butyryl-CoA dehydrogenase: Cagg_0397.
  Crotonoyl-CoA <=> (S)-3-Hydroxybutanoyl-CoA. (S)-3-Hydroxybutanoyl-CoA <=> Crotonoyl-CoA + H2O (R03026, EC 4.2.1.17). Catalysed by enoyl-CoA hydratase: Cagg_1174.
  (S)-3-Hydroxybutanoyl-CoA <=> Acetoacetyl-CoA. (S)-3-Hydroxybutanoyl-CoA + NAD+ <=> Acetoacetyl-CoA + NADH + H+ (R01975, EC 1.1.1.35). Catalysed by 3-hydroxyacyl-CoA dehydrogenase: Cagg_0347.
  (R)-3-Hydroxybutanoyl-CoA <=> Acetoacetyl-CoA. (R)-3-Hydroxybutanoyl-CoA + NADP+ <=> Acetoacetyl-CoA + NADPH + H+ (R01977, EC 1.1.1.36). Catalysed by acetoacetyl-CoA reductase: Cagg_1951.
  (R)-3-Hydroxybutanoyl-CoA <=> Crotonoyl-CoA. (R)-3-Hydroxybutanoyl-CoA <=> Crotonoyl-CoA + H2O (R03027, EC 4.2.1.55). Catalysed by 3-hydroxybutyryl-CoA dehydratase: Cagg_0370.
  (R)-3-Hydroxybutanoyl-CoA <=> Poly-beta-hydroxybutyrate. n (R)-3-Hydroxybutanoyl-CoA <=> Poly-beta-hydroxybutyrate + n CoA (R04254, EC 2.3.1.304). Catalysed by poly[(R)-3-hydroxyalkanoate] polymerase subunit PhaC: Cagg_0629.
  Glutaconyl-1-CoA => Crotonoyl-CoA. Glutaconyl-1-CoA <=> Crotonoyl-CoA + CO2 (R03028, EC 1.3.8.6, 7.2.4.5). Catalysed by carboxybiotin decarboxylase: Cagg_0382, Cagg_0996; glutaconyl-CoA/methylmalonyl-CoA decarboxylase subunit gamma: Cagg_0381, Cagg_0997; glutaconyl-CoA/methylmalonyl-CoA decarboxylase subunit delta: Cagg_0380, Cagg_0998.
